Organism: Alteribacillus bidgolensis. Proteins placed by automatic annotation (unreviewed entries).

Member: phenylacetate--CoA ligase (EC 6.2.1.30). Genes: SAMN05216352_105114 (A0A1G8IAJ6)
  2-phenylacetate + ATP + CoA = phenylacetyl-CoA + AMP + diphosphate [RHEA:20956]

Pathway: phenylacetate degradation (aromatic compound metabolism) in Alteribacillus bidgolensis.
